Pyrimidine metabolism - Pullulanibacillus sp. KACC 23026
KEGG pathway puk00240
Organism: Pullulanibacillus sp. KACC 23026 (Prokaryotes > Bacteria > Bacilli > Pullulanibacillus)
Genes are placed on KEGG's reference pathway by orthology. The organism may not use every step.
Class: Metabolism > Nucleotide metabolism

Pyrimidine ribonucleotide biosynthesis, UMP => UDP/UTP,CDP/CTP (module M00052, complete in this genome):
1. UMP <=> UDP. ATP + UMP <=> ADP + UDP (R00158, EC 2.7.4.22). Catalysed by uridylate kinase: pyrH (PU629_15720).
2. UDP <=> UTP. ATP + UDP <=> ADP + UTP (R00156, EC 2.7.4.6). Catalysed by nucleoside-diphosphate kinase: ndk (PU629_14525).
3. UTP => CTP. ATP + UTP + Ammonia <=> ADP + Orthophosphate + CTP (R00571, EC 6.3.4.2). Catalysed by CTP synthase: PU629_01650. Alternatively: ATP + UTP + L-Glutamine + H2O <=> ADP + Orthophosphate + CTP + L-Glutamate (R00573, EC 6.3.4.2). Catalysed by CTP synthase: PU629_01650.
4. CTP <=> CDP. ATP + CDP <=> ADP + CTP (R00570, EC 2.7.4.6). Catalysed by nucleoside-diphosphate kinase: ndk.

Deoxyribonucleotide biosynthesis, ADP/GDP/CDP/UDP => dATP/dGTP/dCTP/dUTP (module M00053, complete in this genome):
1. ADP => dADP. dADP + Thioredoxin disulfide + H2O <=> Thioredoxin + ADP (R02017, EC 1.17.4.1). Catalysed by ribonucleoside-diphosphate reductase alpha chain: PU629_08055, PU629_10930; ribonucleoside-diphosphate reductase beta chain: PU629_10925.
2. dADP => dATP. ATP + dADP <=> ADP + dATP (R01137, EC 2.7.4.6). Catalysed by nucleoside-diphosphate kinase: ndk.
3. New starting compound: GDP => dGDP. dGDP + Thioredoxin disulfide + H2O <=> GDP + Thioredoxin (R02019, EC 1.17.4.1). Catalysed by ribonucleoside-diphosphate reductase alpha chain: PU629_08055, PU629_10930; ribonucleoside-diphosphate reductase beta chain: PU629_10925.
4. dGDP => dGTP. ATP + dGDP <=> ADP + dGTP (R01857, EC 2.7.4.6). Catalysed by nucleoside-diphosphate kinase: ndk.
5. New starting compound: CDP => dCDP. dCDP + Thioredoxin disulfide + H2O <=> Thioredoxin + CDP (R02024, EC 1.17.4.1). Catalysed by ribonucleoside-diphosphate reductase alpha chain: PU629_08055, PU629_10930; ribonucleoside-diphosphate reductase beta chain: PU629_10925.
6. dCDP <=> dCTP. ATP + dCDP <=> ADP + dCTP (R02326, EC 2.7.4.6). Catalysed by nucleoside-diphosphate kinase: ndk.
7. New starting compound: UDP => dUDP. dUDP + Thioredoxin disulfide + H2O <=> Thioredoxin + UDP (R02018, EC 1.17.4.1). Catalysed by ribonucleoside-diphosphate reductase alpha chain: PU629_08055, PU629_10930; ribonucleoside-diphosphate reductase beta chain: PU629_10925.
8. dUDP <=> dUTP. ATP + dUDP <=> ADP + dUTP (R02331, EC 2.7.4.6). Catalysed by nucleoside-diphosphate kinase: ndk.

De novo pyrimidine biosynthesis, glutamine (+ PRPP) => UMP (module M00051, partly present):
1. L-Glutamine => Carbamoyl phosphate. 2 ATP + L-Glutamine + HCO3- + H2O <=> 2 ADP + Orthophosphate + L-Glutamate + Carbamoyl phosphate (R00575, EC 6.3.5.5). Catalysed by carbamoyl-phosphate synthase large subunit: carB (PU629_01540), carB (PU629_16005); carbamoyl-phosphate synthase small subunit: PU629_01535, PU629_16010.
2. Carbamoyl phosphate => N-Carbamoyl-L-aspartate. Carbamoyl phosphate + L-Aspartate <=> Orthophosphate + N-Carbamoyl-L-aspartate (R01397, EC 2.1.3.2). Catalysed by aspartate carbamoyltransferase catalytic subunit: PU629_16020.
3. N-Carbamoyl-L-aspartate <=> (S)-Dihydroorotate. (S)-Dihydroorotate + H2O <=> N-Carbamoyl-L-aspartate (R01993, EC 3.5.2.3). Catalysed by dihydroorotase: PU629_13705, PU629_16015.
4. (S)-Dihydroorotate <=> Orotate. (S)-Dihydroorotate + NAD+ <=> Orotate + H+ + NADH (R01869, EC 1.3.1.14). Catalysed by dihydroorotate dehydrogenase electron transfer subunit: PU629_16000; dihydroorotate dehydrogenase (NAD+) catalytic subunit: PU629_15995.
5. Orotate + 5-Phospho-alpha-D-ribose 1-diphosphate <=> Orotidine 5'-phosphate. Orotidine 5'-phosphate + Diphosphate <=> Orotate + 5-Phospho-alpha-D-ribose 1-diphosphate (R01870, EC 2.4.2.10). Catalysed by orotate phosphoribosyltransferase: pyrE (PU629_15985).
6. Orotidine 5'-phosphate => UMP. Orotidine 5'-phosphate <=> UMP + CO2 (R00965, EC 4.1.1.23). Catalysed by orotidine-5'-phosphate decarboxylase: pyrF (PU629_15990).

Pyrimidine deoxyribonucleotide biosynthesis, UDP => dTTP (module M00938, partly present):
1. UDP => dUDP. Reaction R02018 (PU629_08055, PU629_10930, PU629_10925), as in step 7 of module M00053.
2. dUDP <=> dUTP. Reaction R02331 (ndk), as in step 8 of module M00053.
3. dUTP => dUMP. Reaction R02100. No gene is listed for this step.
4. dUMP => dTMP. dUMP + 5,10-Methylenetetrahydrofolate <=> Dihydrofolate + dTMP (R02101, EC 2.1.1.45). Catalysed by thymidylate synthase: PU629_11775.
5. dTMP => dTDP. ATP + dTMP <=> ADP + dTDP (R02094, EC 2.7.4.9). Catalysed by dTMP kinase: tmk (PU629_22255).
6. dTDP <=> dTTP. ATP + dTDP <=> ADP + dTTP (R02093, EC 2.7.4.6). Catalysed by nucleoside-diphosphate kinase: ndk.

Further reactions:
* 3-Ureidopropionate => beta-Alanine. 3-Ureidopropionate + H2O <=> beta-Alanine + CO2 + Ammonia (R00905, EC 3.5.1.6). Catalysed by beta-ureidopropionase / N-carbamoyl-L-amino-acid hydrolase: PU629_16965.
* (R)-3-Ureidoisobutyrate => (R)-3-Amino-2-methylpropanoate. (R)-3-Ureidoisobutyrate + H2O <=> (R)-3-Amino-2-methylpropanoate + CO2 + Ammonia (R04666, EC 3.5.1.6). Catalysed by beta-ureidopropionase / N-carbamoyl-L-amino-acid hydrolase: PU629_16965.
* Uracil => UMP. UMP + Diphosphate <=> Uracil + 5-Phospho-alpha-D-ribose 1-diphosphate (R00966, EC 2.4.2.9). Catalysed by uracil phosphoribosyltransferase: upp (PU629_01735); pyrimidine operon attenuation protein / uracil phosphoribosyltransferase: pyrR (PU629_16025).
* Uridine => UMP. ATP + Uridine <=> ADP + UMP (R00964, EC 2.7.1.48). Catalysed by uridine kinase: udk (PU629_06960).
* Uridine => UMP. UTP + Uridine <=> UDP + UMP (R00967). Catalysed by uridine kinase: udk.
* Uridine => UMP. GTP + Uridine <=> GDP + UMP (R00968, EC 2.7.1.48). Catalysed by uridine kinase: udk.
* Uridine => UMP. ITP + Uridine <=> IDP + UMP (R00970). Catalysed by uridine kinase: udk.
* Uridine <=> Uracil. Uridine + Orthophosphate <=> Uracil + alpha-D-Ribose 1-phosphate (R01876, EC 2.4.2.2). Catalysed by pyrimidine-nucleoside phosphorylase: PU629_14935.
* Uridine => UMP. dGTP + Uridine <=> dGDP + UMP (R01880). Catalysed by uridine kinase: udk.
* Uridine => UMP. dTTP + Uridine <=> dTDP + UMP (R02097). Catalysed by uridine kinase: udk.
* Uridine => UMP. dCTP + Uridine <=> dCDP + UMP (R02327). Catalysed by uridine kinase: udk.
* Uridine => UMP. dUTP + Uridine <=> dUDP + UMP (R02332). Catalysed by uridine kinase: udk.
* dUMP => dUDP. ATP + dUMP <=> ADP + dUDP (R02098, EC 2.7.4.9). Catalysed by dTMP kinase: tmk.
* Deoxyuridine => dUMP. ATP + Deoxyuridine <=> ADP + dUMP (R02099, EC 2.7.1.21). Catalysed by thymidine kinase: PU629_01685.
* Deoxyuridine <=> Uracil. Deoxyuridine + Orthophosphate <=> Uracil + 2-Deoxy-D-ribose 1-phosphate (R02484, EC 2.4.2.2). Catalysed by pyrimidine-nucleoside phosphorylase: PU629_14935.
* Thymidine => dTMP. ATP + Thymidine <=> ADP + dTMP (R01567, EC 2.7.1.21). Catalysed by thymidine kinase: PU629_01685.
* Thymidine <=> Thymine + 2-Deoxy-D-ribose 1-phosphate. Thymidine + Orthophosphate <=> Thymine + 2-Deoxy-D-ribose 1-phosphate (R01570, EC 2.4.2.2). Catalysed by pyrimidine-nucleoside phosphorylase: PU629_14935.
* dTTP => dTMP. dTTP + H2O <=> dTMP + Diphosphate (R11323, EC 3.6.1.-). Catalysed by nucleoside triphosphate pyrophosphatase: PU629_19740.
* UTP => UMP. UTP + H2O <=> UMP + Diphosphate (R00662, EC 3.6.1.-). Catalysed by nucleoside triphosphate pyrophosphatase: PU629_19740.
* CTP => CMP. CTP + H2O <=> CMP + Diphosphate (R00515, EC 3.6.1.-). Catalysed by nucleoside triphosphate pyrophosphatase: PU629_19740.
* Cytosine <=> Cytidine. Cytidine + Orthophosphate <=> Cytosine + alpha-D-Ribose 1-phosphate (R02296, EC 2.4.2.2). Catalysed by pyrimidine-nucleoside phosphorylase: PU629_14935.
* Cytidine => CMP. ATP + Cytidine <=> ADP + CMP (R00513, EC 2.7.1.48). Catalysed by uridine kinase: udk.
* Cytidine => CMP. UTP + Cytidine <=> UDP + CMP (R00516). Catalysed by uridine kinase: udk.
* CMP <=> CDP. ATP + CMP <=> ADP + CDP (R00512, EC 2.7.4.25). Catalysed by CMP/dCMP kinase: cmk (PU629_14625).
* dCMP => dUMP. dCMP + H2O <=> dUMP + Ammonia (R01663, EC 3.5.4.12). Catalysed by dCMP deaminase: PU629_07545.
* dCMP <=> dCDP. ATP + dCMP <=> ADP + dCDP (R01665, EC 2.7.4.25). Catalysed by CMP/dCMP kinase: cmk.
* 2'-Deoxy-5-hydroxymethylcytidine-5'-diphosphate => 2'-Deoxy-5-hydroxymethylcytidine-5'-triphosphate. 2'-Deoxy-5-hydroxymethylcytidine-5'-diphosphate + ATP <=> 2'-Deoxy-5-hydroxymethylcytidine-5'-triphosphate + ADP (R00139, EC 2.7.4.6). Catalysed by nucleoside-diphosphate kinase: ndk.
* Deoxycytidine => Deoxyuridine. Deoxycytidine + H2O <=> Deoxyuridine + Ammonia (R02485, EC 3.5.4.5). Catalysed by cytidine deaminase: PU629_07705.
* Cytidine => CMP. GTP + Cytidine <=> GDP + CMP (R00517, EC 2.7.1.48). Catalysed by uridine kinase: udk.
* Cytidine => CMP. dATP + Cytidine <=> dADP + CMP (R01548). Catalysed by uridine kinase: udk.
* Cytidine => Uridine. Cytidine + H2O <=> Uridine + Ammonia (R01878, EC 3.5.4.5). Catalysed by cytidine deaminase: PU629_07705.
* Cytidine => CMP. dGTP + Cytidine <=> dGDP + CMP (R02091). Catalysed by uridine kinase: udk.
* Cytidine => CMP. dCTP + Cytidine <=> dCDP + CMP (R02371). Catalysed by uridine kinase: udk.
* Cytidine => CMP. dUTP + Cytidine <=> dUDP + CMP (R02372). Catalysed by uridine kinase: udk.
* 2',3'-Cyclic UMP => 3'-UMP. 2',3'-Cyclic UMP + H2O <=> 3'-UMP (R03538, EC 3.1.4.16). Catalysed by 2',3'-cyclic-nucleotide 2'-phosphodiesterase: PU629_15480.
* 2',3'-Cyclic CMP => 3'-CMP. 2',3'-Cyclic CMP + H2O <=> 3'-CMP (R03929, EC 3.1.4.16). Catalysed by 2',3'-cyclic-nucleotide 2'-phosphodiesterase: PU629_15480.

Compounds on the reference map, across all species:
UDP; DNA; RNA; CMP; CTP; L-Glutamine; UTP; Urea; beta-Alanine; UMP; Uracil; CDP; 5-Phospho-alpha-D-ribose 1-diphosphate; Carbamoyl phosphate; Thymine; Thymidine; 3-Oxopropanoate; dCMP; Orotate; Uridine; (S)-Dihydroorotate; dTDP; dTMP; dUMP; Cytosine; Malonate; 5,6-Dihydrouracil; N-Carbamoyl-L-aspartate; dCTP; dTTP; dUTP; Cytidine; Deoxyuridine; 2-Deoxy-D-ribose 1-phosphate; dCDP; Barbiturate; Deoxycytidine; 3',5'-Cyclic CMP; 3-Hydroxypropanoate; Orotidine 5'-phosphate; Pseudouridine 5'-phosphate; (R)-3-Amino-2-methylpropanoate; dUDP; 3'-UMP; Carbamate; Pseudouridine; Methylmalonate; 2',3'-Cyclic CMP; 2',3'-Cyclic UMP; 5-Methylcytosine; 3-Ureidopropionate; 5-Hydroxymethyldeoxycytidylate; 5-Methylbarbiturate; 3'-CMP; P1,P4-Bis(5'-uridyl) tetraphosphate; 2'-Deoxy-5-hydroxymethylcytidine-5'-diphosphate; 2'-Deoxy-5-hydroxymethylcytidine-5'-triphosphate; 3-Oxo-3-ureidopropanoate; (Z)-3-Ureidoacrylate peracid; (Z)-3-Peroxyaminoacrylate; Aminoacrylate; Ureidoacrylate; 3-Oxo-3-ureidoisobutyrate; (R)-5,6-Dihydrothymine; (R)-3-Ureidoisobutyrate; 3',5'-Cyclic UMP

Modules complete in this genome:
* Pyrimidine ribonucleotide biosynthesis, UMP => UDP/UTP,CDP/CTP (M00052)
* Deoxyribonucleotide biosynthesis, ADP/GDP/CDP/UDP => dATP/dGTP/dCTP/dUTP (M00053)

Related pathways:
* Pentose phosphate pathway; Arginine biosynthesis; Alanine, aspartate and glutamate metabolism; Valine, leucine and isoleucine degradation; beta-Alanine metabolism
